A KEGG organism pathway
Organism: Kosakonia sp. MUSA4 (Prokaryotes > Bacteria > Enterobacteria > Kosakonia)
The steps and any description are KEGG's general ones. This genome's genes are matched to them by orthology.

## Genes
C0557_01420: hypothetical protein [K01921; EC 6.3.2.4]
ddl (C0557_03120): D-alanine--D-alanine ligase [K01921; EC 6.3.2.4]
C0557_04785: D-alanine--D-alanine ligase [K01921; EC 6.3.2.4]
alr (C0557_00235): alanine racemase [K01775; EC 5.1.1.1]
alr (C0557_14480): alanine racemase [K01775; EC 5.1.1.1]
C0557_03090: UDP-N-acetylmuramoyl-tripeptide--D-alanyl-D-alanine ligase [K01929; EC 6.3.2.10]
C0557_03095: phospho-N-acetylmuramoyl-pentapeptide-transferase [K01000; EC 2.7.8.13]
murG (C0557_03110): undecaprenyldiphospho-muramoylpentapeptide beta-N-acetylglucosaminyltransferase [K02563; EC 2.4.1.227]

This pathway is Vancomycin resistance - Kosakonia sp. MUSA4.
KEGG pathway kou01502
Class: Human Diseases > Drug resistance: antimicrobial
